Cell cycle organisation > mitosis and meiosis > sister chromatid separation > cohesin loading > adherin-recruiting kinase (CDC7)
Salvia bowleyana, MapMan bin assignment (PLAZA 5.0)

Identifier: 13.3.4.2.2
Parent bin: Cell cycle organisation > mitosis and meiosis > sister chromatid separation > cohesin loading

Genes assigned to this bin (2):
- SalBow1G8649
- SalBow1G1528
